Organism: Prasinoderma coloniale
Source: MapMan bin assignment (PLAZA 5.0)

Genes assigned to this bin (1):
- PRCOL_00003112

MapMan bin: Polyamine metabolism > putrescine biosynthesis > plastidial/nuclear pathway > N-carbamoylputrescine amidohydrolase
Identifier: 8.1.1.3
Parent bin: Polyamine metabolism > putrescine biosynthesis > plastidial/nuclear pathway
